Clusters of the STRING functional association network
Organism: Encephalitozoon cuniculi GB-M1

Cholesterol biosynthesis: Q8SQK4_ENCCU, Q8SQS0_ENCCU, Q8SQZ9_ENCCU, Q8SR61_ENCCU, Q8SRR7_ENCCU, Q8SSI5_ENCCU, FOX3
Sphingolipid metabolism, and Sphingolipid metabolic process: Q8SRA0_ENCCU, Q8SRX7_ENCCU, Q8SSF4_ENCCU, Q8SU34_ENCCU, Q8SU39_ENCCU
Membrane lipid metabolic process, and HIT-like domain: Q8SQM4_ENCCU, Q8SQM7_ENCCU, Q8SR62_ENCCU, Q8SRE4_ENCCU, Q8SRT9_ENCCU, Q8STQ5_ENCCU, Q8STT5_ENCCU, Q8STT9_ENCCU, Q8STU9_ENCCU, Q8STY4_ENCCU, Q8SUT3_ENCCU, Q8SV36_ENCCU, Q8SVH9_ENCCU, Q8SVK4_ENCCU, Q8SW14_ENCCU
Glycosylphosphatidylinositol (GPI)-anchor biosynthesis: Q8SQM4_ENCCU, Q8SQM7_ENCCU, Q8STU9_ENCCU, Q8SUT3_ENCCU, Q8SV36_ENCCU, Q8SW14_ENCCU
HIT-like domain, and Peroxisomal lipid metabolism: Q8SR62_ENCCU, Q8SRE4_ENCCU, Q8SRT9_ENCCU, Q8STT5_ENCCU, Q8SVH9_ENCCU
Transporter activity, and Amino acid transport across the plasma membrane: I7L8K3_ENCCU, Q8SQK3_ENCCU, Q8SQL4_ENCCU, Q8SQM6_ENCCU, Q8SQT3_ENCCU, VMA1, Q8SQV8_ENCCU, VMA2, IPP1, Q8SR82_ENCCU, Q8SR97_ENCCU, Q8SRF3_ENCCU, Q8SRH4_ENCCU, Q8SRH9_ENCCU, Q8SRK7_ENCCU, Q8SRM9_ENCCU, Q8SRN1_ENCCU, Q8SRQ0_ENCCU, Q8SRT5_ENCCU, Q8SRY6_ENCCU, Q8SS08_ENCCU, Q8SS13_ENCCU, Q8SS51_ENCCU, Q8SSB2_ENCCU, Q8SSB8_ENCCU, Q8SSC3_ENCCU, Q8SSD1_ENCCU, Q8SSI1_ENCCU, Q8SU06_ENCCU, Q8SUS1_ENCCU, Q8SUW6_ENCCU, Q8SUZ0_ENCCU, Q8SV02_ENCCU, Q8SV30_ENCCU, Q8SV84_ENCCU, Q8SVM8_ENCCU, CUTA_ENCCU, Q8SVS6_ENCCU, Q8SVV6_ENCCU
Proton transmembrane transport, and Amino acid transport across the plasma membrane: I7L8K3_ENCCU, Q8SQK3_ENCCU, Q8SQM6_ENCCU, VMA1, VMA2, IPP1, Q8SR82_ENCCU, Q8SR97_ENCCU, Q8SRF3_ENCCU, Q8SRH9_ENCCU, Q8SRK7_ENCCU, Q8SRT5_ENCCU, Q8SRY6_ENCCU, Q8SSB2_ENCCU, Q8SSB8_ENCCU, Q8SSC3_ENCCU, Q8SU06_ENCCU, Q8SVM8_ENCCU, Q8SVS6_ENCCU
Proton transmembrane transport: I7L8K3_ENCCU, Q8SQK3_ENCCU, Q8SQM6_ENCCU, VMA1, VMA2, IPP1, Q8SR82_ENCCU, Q8SR97_ENCCU, Q8SRF3_ENCCU, Q8SRH9_ENCCU, Q8SRT5_ENCCU, Q8SSB2_ENCCU, Q8SSC3_ENCCU
Insulin receptor recycling: Q8SQK3_ENCCU, VMA1, VMA2, Q8SR82_ENCCU, Q8SR97_ENCCU, Q8SRF3_ENCCU, Q8SRH9_ENCCU, Q8SSB2_ENCCU
Mixed, incl. E1-E2 ATPase, and SLC-mediated transmembrane transport: Q8SQL4_ENCCU, Q8SQT3_ENCCU, Q8SQV8_ENCCU, Q8SRH4_ENCCU, Q8SRM9_ENCCU, Q8SRN1_ENCCU, Q8SRQ0_ENCCU, Q8SS13_ENCCU, Q8SS51_ENCCU, Q8SSD1_ENCCU, Q8SSI1_ENCCU, Q8SUS1_ENCCU, Q8SUW6_ENCCU, Q8SUZ0_ENCCU, Q8SV30_ENCCU, Q8SV84_ENCCU, CUTA_ENCCU, Q8SVV6_ENCCU
SLC-mediated transmembrane transport, and Nicotinate metabolism: Q8SQT3_ENCCU, Q8SQV8_ENCCU, Q8SRM9_ENCCU, Q8SS13_ENCCU, Q8SSD1_ENCCU, Q8SUS1_ENCCU, Q8SUZ0_ENCCU, Q8SV84_ENCCU, CUTA_ENCCU, Q8SVV6_ENCCU
Transport of inorganic cations/anions and amino acids/oligopeptides, and Nicotinate metabolism: Q8SQV8_ENCCU, Q8SRM9_ENCCU, Q8SS13_ENCCU, Q8SUS1_ENCCU, Q8SUZ0_ENCCU
Transport of nucleotide sugars, and Cellular ion homeostasis: Q8SQT3_ENCCU, Q8SSD1_ENCCU, Q8SV84_ENCCU, CUTA_ENCCU, Q8SVV6_ENCCU
Receptor Mediated Mitophagy, and Bromodomain, conserved site: Q8SQT4_ENCCU, Q8SR24_ENCCU, Q8SR93_ENCCU, CKA1, Q8STT4_ENCCU
Lipid translocation, and Cytosolic transport: Q8SQL4_ENCCU, Q8SRN1_ENCCU, Q8SRQ0_ENCCU, Q8SSI1_ENCCU, Q8SUW6_ENCCU
Mixed, incl. Iron-sulfur cluster assembly, and ABC transporter-like, ATP-binding domain: I7KFX6_ENCCU, ABC1_ENCCU, YBD4_ENCCU, Q8SQU7_ENCCU, Q8SQV1_ENCCU, Q8SQV2_ENCCU, Q8SR08_ENCCU, Q8SR22_ENCCU, Q8SRC7_ENCCU, Q8SRG1_ENCCU, Q8SRP4_ENCCU, Q8SRW5_ENCCU, Q8SS06_ENCCU, Q8SS58_ENCCU, Q8SSC7_ENCCU, Q8SSG5_ENCCU, ISU1, Q8STL9_ENCCU, Q8STN6_ENCCU, Q8STS0_ENCCU, Tom70, Q8SU56_ENCCU, Q8SUC6_ENCCU, Q8SUC7_ENCCU, Q8SUF8_ENCCU, ADRX_ENCCU, Q8SV43_ENCCU, Q8SVD4_ENCCU, Q8SVH1_ENCCU, NAR1, Q8SVU8_ENCCU, DRE2, YFH1
Iron-sulfur cluster assembly, and ABC transporter-like, ATP-binding domain: ABC1_ENCCU, YBD4_ENCCU, Q8SQU7_ENCCU, Q8SQV1_ENCCU, Q8SQV2_ENCCU, Q8SR08_ENCCU, Q8SR22_ENCCU, Q8SRC7_ENCCU, Q8SRG1_ENCCU, Q8SS06_ENCCU, Q8SS58_ENCCU, Q8SSC7_ENCCU, Q8SSG5_ENCCU, ISU1, Q8STL9_ENCCU, Q8STN6_ENCCU, Q8SUC6_ENCCU, ADRX_ENCCU, Q8SVH1_ENCCU, NAR1, DRE2, YFH1
Iron-sulfur cluster assembly, and Riboflavin synthase-like beta-barrel: Q8SQU7_ENCCU, Q8SQV2_ENCCU, Q8SRC7_ENCCU, Q8SS06_ENCCU, Q8SSG5_ENCCU, ISU1, Q8STL9_ENCCU, Q8STN6_ENCCU, Q8SUC6_ENCCU, ADRX_ENCCU, Q8SVH1_ENCCU, NAR1, DRE2, YFH1
Iron-sulfur cluster assembly, and Riboflavin synthase-like beta-barrel: Q8SS06_ENCCU, Q8STN6_ENCCU, Q8SUC6_ENCCU, Q8SVH1_ENCCU, NAR1, DRE2
Mitochondrial iron-sulfur cluster biogenesis: Q8SQU7_ENCCU, Q8SSG5_ENCCU, ISU1, ADRX_ENCCU, YFH1
ABC transporter-like, ATP-binding domain: YBD4_ENCCU, Q8SR08_ENCCU, Q8SR22_ENCCU, Q8SRG1_ENCCU, Q8SS58_ENCCU, Q8SSC7_ENCCU
Mitochondrial protein import, and Outer membrane: I7KFX6_ENCCU, Q8SRP4_ENCCU, Q8SRW5_ENCCU, Q8STS0_ENCCU, Tom70, Q8SU56_ENCCU, Q8SUC7_ENCCU, Q8SUF8_ENCCU, Q8SV43_ENCCU, Q8SVD4_ENCCU, Q8SVU8_ENCCU
Outer membrane, and Mitochondrial protein import: I7KFX6_ENCCU, Q8STS0_ENCCU, Tom70, Q8SUF8_ENCCU, Q8SV43_ENCCU, Q8SVD4_ENCCU
Mixed, incl. Protein processing, and Protein transmembrane transport: I7L4D8_ENCCU, Q8SRK3_ENCCU, Q8SRQ5_ENCCU, Q8SRR0_ENCCU, SC61G_ENCCU, Q8SSD6_ENCCU, Q8SSE6_ENCCU, Q8SSG0_ENCCU, Q8STR9_ENCCU, Q8SVH0_ENCCU, Q8SVI3_ENCCU, Y511_ENCCU, Q8SVT8_ENCCU, Q8SWI1_ENCCU
Signal peptide processing, and Protein transmembrane transport: I7L4D8_ENCCU, Q8SRK3_ENCCU, Q8SRQ5_ENCCU, SC61G_ENCCU, Q8SSE6_ENCCU, Q8SSG0_ENCCU, Q8STR9_ENCCU, Q8SVT8_ENCCU
GPER1 signaling, and Nucleotide cyclase: YAK1, Q8SRB5_ENCCU, KAPC_ENCCU, Q8SUU0_ENCCU, Q8SVA4_ENCCU
Endoribonuclease complex, and RNase P subunit p30: Q8STU1_ENCCU, Q8SUA3_ENCCU, Q8SUN7_ENCCU, Q8SUN8_ENCCU, Q8SUT6_ENCCU, Q8SUV2_ENCCU
Mixed, incl. Phospholipid binding, and ISG15 antiviral mechanism: Q8SQU4_ENCCU, Q8SRU6_ENCCU, Q8SRX2_ENCCU, Q8SVE3_ENCCU, Q8SW35_ENCCU
DHHC palmitoyltransferase, and RNA export from nucleus: Q8SR46_ENCCU, Q8SUL8_ENCCU, Q8SVE9_ENCCU, Q8SVS3_ENCCU, Q8SVX7_ENCCU, Q8SWL1_ENCCU
Mixed, incl. Mechanosensitive ion channel MscS-like, plants/fungi, and Trehalose metabolic process: Q8SQJ2_ENCCU, Q8SRT2_ENCCU, Q8SS95_ENCCU, Q8SSB5_ENCCU, TPP_ENCCU, TPS1, Q8STM2_ENCCU, Q8SUA2_ENCCU, Q8SUC2_ENCCU, Q8SUG3_ENCCU, Q8SUW9_ENCCU, Y3G1_ENCCU, Q8SW05_ENCCU, Q8SW29_ENCCU, Q8SWI6_ENCCU, Q8SWI9_ENCCU
Mixed, incl. Trehalose metabolic process, and Mechanosensitive ion channel MscS-like, plants/fungi: Q8SQJ2_ENCCU, Q8SS95_ENCCU, TPP_ENCCU, TPS1, Q8STM2_ENCCU, Q8SUA2_ENCCU, Q8SUC2_ENCCU, Y3G1_ENCCU, Q8SW05_ENCCU, Q8SWI6_ENCCU
Trehalose metabolic process, and Nicotinate metabolism: Q8SQJ2_ENCCU, TPP_ENCCU, TPS1, Y3G1_ENCCU, Q8SW05_ENCCU
GTPase-activator protein for Rho-like GTPases, and Cyclin-like superfamily: YBC9_ENCCU, Q8STW6_ENCCU, Q8SUK6_ENCCU, Q8SVW9_ENCCU, Q8SW61_ENCCU
PSP1, C-terminal, and Mir domain superfamily: Q8SRM4_ENCCU, Q8SS28_ENCCU, Q8SSD9_ENCCU, Q8SVA5_ENCCU, Q8SW69_ENCCU
Mixed, incl. Fyv10 family, and Endoplasmic reticulum to Golgi vesicle-mediated transport: I7KFW8_ENCCU, I7KFY8_ENCCU, Q8STM7_ENCCU, Q8SU71_ENCCU, Q8SVN7_ENCCU, Q8SVR1_ENCCU, Q8SW52_ENCCU, Q8SW53_ENCCU, Y2E7_ENCCU, Q8SWB8_ENCCU, Q8SWD6_ENCCU, Q8SWH1_ENCCU
Fyv10 family, and CTLH, C-terminal LisH motif: Q8SVN7_ENCCU, Q8SVR1_ENCCU, Q8SW53_ENCCU, Q8SWB8_ENCCU, Q8SWH1_ENCCU
Endoplasmic reticulum to Golgi vesicle-mediated transport, and Golgi membrane: I7KFW8_ENCCU, I7KFY8_ENCCU, Q8STM7_ENCCU, Q8SW52_ENCCU, Y2E7_ENCCU
CHY zinc finger, and FAR-17a/AIG1-like protein: Q8SQZ0_ENCCU, Q8STX8_ENCCU, Q8SU16_ENCCU, Q8SW24_ENCCU, Q8SW25_ENCCU
Ion homeostasis: I7IV42_ENCCU, NTT2, NTT3, NTT4, Q8SWG9_ENCCU
Proteasome, and Ubiquitin mediated proteolysis: I7IV38_ENCCU, I7KFZ5_ENCCU, PRS6B_ENCCU, RPT6, PUP1, PRE10, PRE5, RPN11, Q8SR07_ENCCU, PRE3, RPT5, Q8SR17_ENCCU, Q8SR36_ENCCU, Q8SR59_ENCCU, Q8SR64_ENCCU, Q8SR88_ENCCU, Q8SR95_ENCCU, Q8SRC0_ENCCU, PRE1, RPT2, PRE7, Q8SRJ0_ENCCU, Q8SRJ4_ENCCU, Q8SRK5_ENCCU, Q8SRM0_ENCCU, Q8SRQ4_ENCCU, RPN3, PUP2, PRE9, PRE4, Q8SS54_ENCCU, Q8SS61_ENCCU, RPN1, Q8SS82_ENCCU, Q8SS94_ENCCU, RPN2, Q8SSI0_ENCCU, Q8SSJ1_ENCCU, Y1A1_ENCCU, Q8SSK8_ENCCU, Q8STL4_ENCCU, Q8STS6_ENCCU, Q8STT8_ENCCU, Q8STY2_ENCCU, Q8STZ6_ENCCU, Q8SUH5_ENCCU, Q8SUS5_ENCCU, Q8SV20_ENCCU, Y733_ENCCU, Q8SVI6_ENCCU, Q8SVK1_ENCCU, Q8SVK9_ENCCU, Q8SW66_ENCCU, Q8SW98_ENCCU, UBIQ_ENCCU, Q8SWJ6_ENCCU
